S-adenosyl-L-methionine biosynthesis in Streptococcus phocae

Class: Amino-acid biosynthesis. Proteins placed by automatic annotation (unreviewed entries).

Sub-pathway: S-adenosyl-L-methionine from L-methionine
Step 1 of 1: methionine adenosyltransferase (EC 2.5.1.6). Genes: metK (AKK44_03385, A0A0P6SEN6)
  L-methionine + ATP + H2O = S-adenosyl-L-methionine + phosphate + diphosphate [RHEA:21080]
